Thiamine metabolism in Methanocaldococcus infernus ME
Subsystem of KBase model GCF_000092305.1, a genome-scale metabolic model of Methanocaldococcus infernus ME. It holds 5 reactions and 2 genes.
The model file names no subsystems; reactions are grouped by the subsystem or pathway that their identifiers have in BiGG, VMH, KEGG or MetaCyc, so a group may be only a fragment of its pathway.

- ATP + Toxopyrimidine <=> ADP + H+ + 4-Amino-5-phosphomethyl-2-methylpyrimidine in the cytosol. ATP:4-amino-5-hydroxymethyl-2-methylpyrimidine 5-phosphotransferase (EC 2.7.1.49), encoded by METIN_RS06895. KEGG R03471.
- ATP + H+ + 4-Amino-5-phosphomethyl-2-methylpyrimidine <=> ADP + 4-Amino-2-methyl-5-diphosphomethylpyrimidine in the cytosol. ATP:4-amino-2-methyl-5-phosphomethylpyrimidine phosphotransferase (EC 2.7.4.7), encoded by METIN_RS06895. KEGG R04509.
- 4-Methyl-5--2-phosphoethyl-thiazole + 4-Amino-2-methyl-5-diphosphomethylpyrimidine <=> PPi + Thiamine phosphate in the cytosol. 2-methyl-4-amino-5-hydroxymethylpyrimidine-diphosphate:4-methyl-5-(2-phosphoethyl)-thiazole 2-methyl-4-aminopyridine-5-methenyltransferase (EC 2.5.1.3), encoded by METIN_RS06895. KEGG R03223.
- ATP + H+ + Thiamine phosphate <=> ADP + TPP in the cytosol. ATP:thiamin-phosphate phosphotransferase (EC 2.7.4.16), encoded by METIN_RS04355. KEGG R00617.
- Pyruvate + H+ + Glyceraldehyde3-phosphate => CO2 + 1-deoxy-D-xylulose5-phosphate in the cytosol. 1-Deoxy-D-xylulose-5-phosphate pyruvate-lyase (carboxylating) (EC 2.2.1.7), no gene assigned. KEGG R05636.

Genes: METIN_RS06895, METIN_RS04355